Tryptophan metabolism - Trachemys scripta elegans (red-eared slider)
KEGG pathway tst00380
Organism: Trachemys scripta elegans (red-eared slider) (Eukaryotes > Animals > Reptiles > Testudines)
Projected from a reference pathway through KEGG orthologs, so not all of it need apply to this organism.
Class: Metabolism > Amino acid metabolism

[Tryptophan metabolism, tryptophan => kynurenine => 2-aminomuconate (module M00038, complete in this genome)]
1) L-Tryptophan => L-Formylkynurenine. L-Tryptophan + Oxygen <=> L-Formylkynurenine (R00678, EC 1.13.11.11, 1.13.11.52). Catalysed by tryptophan 2,3-dioxygenase: TDO2 (117877669); indoleamine 2,3-dioxygenase: 117873036, 117873037.
2) L-Formylkynurenine => L-Kynurenine. L-Formylkynurenine + H2O <=> Formate + L-Kynurenine (R01959, EC 3.5.1.9). Catalysed by arylformamidase: AFMID (117887693).
3) L-Kynurenine => 3-Hydroxy-L-kynurenine. L-Kynurenine + Oxygen + NADPH + H+ <=> 3-Hydroxy-L-kynurenine + NADP+ + H2O (R01960, EC 1.14.13.9). Catalysed by kynurenine 3-monooxygenase: KMO (117884680).
4) 3-Hydroxy-L-kynurenine => 3-Hydroxyanthranilate. 3-Hydroxy-L-kynurenine + H2O <=> 3-Hydroxyanthranilate + L-Alanine (R02668, EC 3.7.1.3). Catalysed by kynureninase: KYNU (117884747).
5) 3-Hydroxyanthranilate => 2-Amino-3-carboxymuconate semialdehyde. 3-Hydroxyanthranilate + Oxygen <=> 2-Amino-3-carboxymuconate semialdehyde (R02665, EC 1.13.11.6). Catalysed by 3-hydroxyanthranilate 3,4-dioxygenase: HAAO (117874393).
6) 2-Amino-3-carboxymuconate semialdehyde => 2-Aminomuconate semialdehyde. 2-Amino-3-carboxymuconate semialdehyde <=> 2-Aminomuconate semialdehyde + CO2 (R04323, EC 4.1.1.45). Catalysed by aminocarboxymuconate-semialdehyde decarboxylase: ACMSD (117884667).
7) 2-Aminomuconate semialdehyde => 2-Aminomuconate. 2-Aminomuconate semialdehyde + NAD+ + H2O <=> 2-Aminomuconate + H+ + NADH (R03889, EC 1.2.1.32). Catalysed by aminomuconate-semialdehyde dehydrogenase: ALDH8A1 (117874913).

[Melatonin biosynthesis, animals, tryptophan => serotonin => melatonin (module M00037, partly present)]
1) L-Tryptophan => 5-Hydroxy-L-tryptophan. Tetrahydrobiopterin + L-Tryptophan + Oxygen <=> 5-Hydroxy-L-tryptophan + Dihydrobiopterin + H2O (R01814, EC 1.14.16.4). Catalysed by tryptophan 5-monooxygenase: TPH1 (117877260), TPH2 (117877915).
2) 5-Hydroxy-L-tryptophan => Serotonin. 5-Hydroxy-L-tryptophan <=> Serotonin + CO2 (R02701, EC 4.1.1.28). Catalysed by aromatic-L-amino-acid/L-tryptophan decarboxylase: 117872653.
3) Serotonin => N-Acetylserotonin. Acetyl-CoA + Serotonin <=> CoA + N-Acetylserotonin (R02911, EC 2.3.1.87). Catalysed by arylalkylamine N-acetyltransferase: AANAT (117887303).
4) N-Acetylserotonin => Melatonin. Reaction R03130. No gene is listed for this step.

[Further reactions]
L-Tryptophan => Tryptamine. L-Tryptophan <=> Tryptamine + CO2 (R00685, EC 4.1.1.105, 4.1.1.28). Catalysed by aromatic-L-amino-acid/L-tryptophan decarboxylase: 117872653.
3-Hydroxyanthranilate => Cinnavalininate. 2 3-Hydroxyanthranilate + 4 Oxygen <=> Cinnavalininate + 2 Superoxide + 2 Hydrogen peroxide + 2 H+ (R02670, EC 1.11.1.6). Catalysed by catalase: CAT (117877014).
Indole-3-acetaldehyde => Indole-3-acetate. Indole-3-acetaldehyde + NAD+ + H2O <=> Indole-3-acetate + NADH + H+ (R02678, EC 1.2.1.3). Catalysed by aldehyde dehydrogenase (NAD+): ALDH3A2 (117867331), ALDH2 (117887953), ALDH16A1 (117888424); aldehyde dehydrogenase family 9 member A1: ALDH9A1 (117881335); aldehyde dehydrogenase family 7 member A1: ALDH7A1 (117878720).
L-Tryptophan => Indolepyruvate. L-Tryptophan + H2O + Oxygen <=> Indolepyruvate + Ammonia + Hydrogen peroxide (R00677, EC 1.4.3.2). Catalysed by L-amino-acid oxidase: 117887160, 117887178, 117887179, 117887181, 117887215.
L-Formylkynurenine => Formylanthranilate. L-Formylkynurenine + H2O <=> Formylanthranilate + L-Alanine (R03936, EC 3.7.1.3). Catalysed by kynureninase: KYNU.
Formylanthranilate => Anthranilate. Formylanthranilate + H2O <=> Formate + Anthranilate (R00988, EC 3.5.1.9). Catalysed by arylformamidase: AFMID.
L-Kynurenine => Anthranilate. L-Kynurenine + H2O <=> Anthranilate + L-Alanine (R00987, EC 3.7.1.3). Catalysed by kynureninase: KYNU.
L-Kynurenine => 4-(2-Aminophenyl)-2,4-dioxobutanoate. L-Kynurenine + 2-Oxoglutarate <=> 4-(2-Aminophenyl)-2,4-dioxobutanoate + L-Glutamate (R01956, EC 2.6.1.7). Catalysed by kynurenine---oxoglutarate transaminase / cysteine-S-conjugate beta-lyase / glutamine---phenylpyruvate transaminase: KYAT3 (117881278), KYAT1 (117889383); kynurenine/2-aminoadipate aminotransferase: 117877794, 117878062.
3-Hydroxy-L-kynurenine => 4-(2-Amino-3-hydroxyphenyl)-2,4-dioxobutanoate. 3-Hydroxy-L-kynurenine + 2-Oxoglutarate <=> 4-(2-Amino-3-hydroxyphenyl)-2,4-dioxobutanoate + L-Glutamate (R04171, EC 2.6.1.7). Catalysed by kynurenine---oxoglutarate transaminase / cysteine-S-conjugate beta-lyase / glutamine---phenylpyruvate transaminase: KYAT3, KYAT1; kynurenine/2-aminoadipate aminotransferase: 117877794, 117878062.
3-Hydroxykynurenamine => 4,8-Dihydroxyquinoline. 3-Hydroxykynurenamine + Oxygen <=> 4,8-Dihydroxyquinoline + Ammonia + Hydrogen peroxide (R04907, EC 1.4.3.4). Catalysed by monoamine oxidase: 117868248, 117868259.
2-Oxoadipate => Glutaryl-CoA. 2-Oxoadipate + CoA + NAD+ <=> Glutaryl-CoA + CO2 + NADH + H+ (R01933, EC 1.2.1.-). Catalysed by dihydrolipoyl dehydrogenase: DLD (117875469); 2-oxoglutarate dehydrogenase E2 component (dihydrolipoamide succinyltransferase): DLST (117876387); 2-oxoadipate dehydrogenase E1 component: DHTKD1 (117874589).
Glutaryl-CoA => Crotonoyl-CoA. Glutaryl-CoA + Electron-transferring flavoprotein <=> Crotonoyl-CoA + Reduced electron-transferring flavoprotein + CO2 (R02488, EC 1.3.8.6). Catalysed by glutaryl-CoA dehydrogenase: GCDH (117888888).
Crotonoyl-CoA => (S)-3-Hydroxybutanoyl-CoA. (S)-3-Hydroxybutanoyl-CoA <=> Crotonoyl-CoA + H2O (R03026, EC 4.2.1.17). Catalysed by enoyl-CoA hydratase: ECHS1 (117880473); enoyl-CoA hydratase / 3-hydroxyacyl-CoA dehydrogenase / 3,2-trans-enoyl-CoA isomerase: EHHADH (117882621); enoyl-CoA hydratase / long-chain 3-hydroxyacyl-CoA dehydrogenase: HADHA (117875458).
(S)-3-Hydroxybutanoyl-CoA => Acetoacetyl-CoA. (S)-3-Hydroxybutanoyl-CoA + NAD+ <=> Acetoacetyl-CoA + NADH + H+ (R01975, EC 1.1.1.35). Catalysed by 3-hydroxyacyl-CoA dehydrogenase: HADH (117878224); enoyl-CoA hydratase / 3-hydroxyacyl-CoA dehydrogenase / 3,2-trans-enoyl-CoA isomerase: EHHADH.
Acetoacetyl-CoA => Acetyl-CoA. 2 Acetyl-CoA <=> CoA + Acetoacetyl-CoA (R00238, EC 2.3.1.9). Catalysed by acetyl-CoA C-acetyltransferase: ACAT2 (117874793), ACAT1 (117871151).
5-Hydroxy-L-tryptophan => 5-Hydroxy-N-formylkynurenine. 5-Hydroxy-L-tryptophan + Oxygen <=> 5-Hydroxy-N-formylkynurenine (R02702, EC 1.13.11.52). Catalysed by indoleamine 2,3-dioxygenase: 117873036, 117873037.
5-Hydroxy-N-formylkynurenine => 5-Hydroxykynurenine. 5-Hydroxy-N-formylkynurenine + H2O <=> 5-Hydroxykynurenine + Formate (R04911, EC 3.5.1.9). Catalysed by arylformamidase: AFMID.
5-Hydroxykynurenine => 5-Hydroxykynurenamine. 5-Hydroxykynurenamine + CO2 <=> 5-Hydroxykynurenine (R04909, EC 4.1.1.28). Catalysed by aromatic-L-amino-acid/L-tryptophan decarboxylase: 117872653.
5-Hydroxykynurenamine => 4,6-Dihydroxyquinoline. 5-Hydroxykynurenamine + H2O + Oxygen <=> 4,6-Dihydroxyquinoline + Ammonia + Hydrogen peroxide + H2O (R04908, EC 1.4.3.4). Catalysed by monoamine oxidase: 117868248, 117868259.
Serotonin => 5-Hydroxyindoleacetaldehyde. Serotonin + H2O + Oxygen <=> 5-Hydroxyindoleacetaldehyde + Ammonia + Hydrogen peroxide (R02908, EC 1.4.3.4). Catalysed by monoamine oxidase: 117868248, 117868259.
5-Hydroxyindoleacetaldehyde => 5-Hydroxyindoleacetate. 5-Hydroxyindoleacetaldehyde + NAD+ + H2O <=> 5-Hydroxyindoleacetate + H+ + NADH (R04903, EC 1.2.1.3). Catalysed by aldehyde dehydrogenase (NAD+): ALDH3A2, ALDH2, ALDH16A1; aldehyde dehydrogenase family 9 member A1: ALDH9A1; aldehyde dehydrogenase family 7 member A1: ALDH7A1.
5-Hydroxyindoleacetaldehyde => 5-Hydroxyindoleacetate. 5-Hydroxyindoleacetaldehyde + Oxygen + H2O <=> 5-Hydroxyindoleacetate + Hydrogen peroxide (R04904, EC 1.2.3.1). Catalysed by aldehyde oxidase: 117885114.
Serotonin => Formyl-5-hydroxykynurenamine. Serotonin + Oxygen <=> Formyl-5-hydroxykynurenamine (R02909, EC 1.13.11.52). Catalysed by indoleamine 2,3-dioxygenase: 117873036, 117873037.
Melatonin => Formyl-N-acetyl-5-methoxykynurenamine. Melatonin + Oxygen <=> Formyl-N-acetyl-5-methoxykynurenamine (R03628, EC 1.13.11.52). Catalysed by indoleamine 2,3-dioxygenase: 117873036, 117873037.
Melatonin => 6-Hydroxymelatonin. Melatonin + [Reduced NADPH---hemoprotein reductase] + Oxygen <=> 6-Hydroxymelatonin + [Oxidized NADPH---hemoprotein reductase] + H2O (R03629, EC 1.14.14.1). Catalysed by cytochrome P450 family 1 subfamily B1: 117874620.
Tryptamine => Indole-3-acetaldehyde. Tryptamine + H2O + Oxygen <=> Indole-3-acetaldehyde + Ammonia + Hydrogen peroxide (R02173, EC 1.4.3.4). Catalysed by monoamine oxidase: 117868248, 117868259.

[Compounds on the reference map, across all species]
Acetyl-CoA; L-Tryptophan; Anthranilate; 2-Oxoadipate; L-Kynurenine; Indolepyruvate; Acetoacetyl-CoA; Tryptamine; Indole; Glutaryl-CoA; 3-Hydroxyanthranilate; Indole-3-acetaldehyde; 5-Hydroxy-L-tryptophan; Serotonin; Crotonoyl-CoA; Indole-3-acetate; Indole-3-ethanol; N-Acetylserotonin; 7,8-Dihydroxykynurenate; (S)-3-Hydroxybutanoyl-CoA; 7,8-Dihydro-7,8-dihydroxykynurenate; 4-(2-Aminophenyl)-2,4-dioxobutanoate; Melatonin; 4-Hydroxy-2-quinolinecarboxylic acid; 2-Aminophenol; 2-Aminophenoxazin-3-one; N-Acetylisatin; 2-Aminomuconate; N-Acetylindoxyl; Xanthurenic acid; (Indol-3-yl)acetamide; L-Formylkynurenine; 2,3-Dihydroxyindole; Indole-3-acetaldehyde oxime; 3-Indoleacetonitrile; 3-Hydroxy-L-kynurenine; (Indol-3-yl)glycolaldehyde; gamma-Oxalocrotonate; 2-Formylaminobenzaldehyde; Quinolinate; 2-Aminomuconate semialdehyde; 2-Amino-3-carboxymuconate semialdehyde; 5-Hydroxyindoleacetaldehyde; 5-Hydroxyindoleacetate; 3-Hydroxykynurenamine; 4,8-Dihydroxyquinoline; 5-Hydroxykynurenamine; 4,6-Dihydroxyquinoline; Cinnavalininate; 5-(3'-Carboxy-3'-oxopropenyl)-4,6-dihydroxypicolinate; Formyl-N-acetyl-5-methoxykynurenamine; 6-Hydroxymelatonin; 3-Methylindolepyruvate; 4-(2-Amino-3-hydroxyphenyl)-2,4-dioxobutanoate; 5-Hydroxyindolepyruvate; Formyl-5-hydroxykynurenamine; 5-Hydroxy-N-formylkynurenine; 5-Hydroxykynurenine; 4-(2-Amino-5-hydroxyphenyl)-2,4-dioxobutanoate; Formylanthranilate; 5-(2'-Formylethyl)-4,6-dihydroxypicolinate; 5-(2'-Carboxyethyl)-4,6-dihydroxypicolinate; 5-(3'-Carboxy-3'-oxopropyl)-4,6-dihydroxypicolinate; Indoxyl; 5-Methoxytryptamine; 5-Methoxyindoleacetate; 6-Hydroxykynurenate; 8-Methoxykynurenate; 3-Methoxyanthranilate; 5-Hydroxyindoleacetylglycine; 3-Methyldioxyindole; 2-Formaminobenzoylacetate; Glucobrassicin; N-Methylserotonin; N-Methyltryptamine; Skatole; Picolinic acid; Indolylmethylthiohydroximate; Indolylmethyl-desulfoglucosinolate; S-(Indolylmethylthiohydroximoyl)-L-cysteine; N-Hydroxyl-tryptamine; (R)-(Indol-3-yl)lactate; 2-Oxoindole-3-acetate

[Modules complete in this genome]
Tryptophan metabolism, tryptophan => kynurenine => 2-aminomuconate (M00038)

[Related pathways]
Glycolysis / Gluconeogenesis; Phenylalanine, tyrosine and tryptophan biosynthesis; Nicotinate and nicotinamide metabolism
